L-arginine biosynthesis in Candidatus Frankia alpina

Class: Amino-acid biosynthesis. Proteins placed by automatic annotation (unreviewed entries).

Sub-pathway: N(2)-acetyl-L-ornithine from L-glutamate
Step 3 of 4: N-acetyl-gamma-glutamyl-phosphate reductase (EC 1.2.1.38). Genes: argC (E7Y31_17135, A0A4S5E2E2)
  N-acetyl-L-glutamate 5-semialdehyde + phosphate + NADP(+) = N-acetyl-L-glutamyl 5-phosphate + NADPH + H(+) [RHEA:21588]
Step 4 of 4: acetylornithine transaminase (EC 2.6.1.11). Genes: argD (E7Y31_17120, A0A4S5E2M0)
  N(2)-acetyl-L-ornithine + 2-oxoglutarate = N-acetyl-L-glutamate 5-semialdehyde + L-glutamate [RHEA:18049]

Sub-pathway: carbamoyl phosphate from bicarbonate
Step 1 of 1: carbamoyl-phosphate synthase (glutamine-hydrolyzing) (EC 6.3.5.5). Genes: carA (E7Y31_04175, A0A4S5ET98)
  hydrogencarbonate + L-glutamine + 2 ATP + H2O = carbamoyl phosphate + L-glutamate + 2 ADP + phosphate + 2 H(+) [RHEA:18633]
  L-glutamine + H2O = L-glutamate + NH4(+) [RHEA:15889]
Step 1 of 1: carbamoyl-phosphate synthase (glutamine-hydrolyzing) (EC 6.3.5.5); carbamoyl-phosphate synthase (ammonia) (EC 6.3.4.16). Genes: carB (E7Y31_04170, A0A4S5ETP4)
  hydrogencarbonate + L-glutamine + 2 ATP + H2O = carbamoyl phosphate + L-glutamate + 2 ADP + phosphate + 2 H(+) [RHEA:18633]
  hydrogencarbonate + NH4(+) + 2 ATP = carbamoyl phosphate + 2 ADP + phosphate + 2 H(+) [RHEA:18029]

Sub-pathway: L-arginine from L-ornithine and carbamoyl phosphate
Step 2 of 3: argininosuccinate synthase (EC 6.3.4.5). Genes: argG (E7Y31_14180, A0A4S5EKC6)
  L-citrulline + L-aspartate + ATP = 2-(N(omega)-L-arginino)succinate + AMP + diphosphate + H(+) [RHEA:10932]
Step 3 of 3: argininosuccinate lyase (EC 4.3.2.1). Genes: argH (E7Y31_14185, A0A4S5EKE7)
  2-(N(omega)-L-arginino)succinate = fumarate + L-arginine [RHEA:24020]

Not placed at a step:
Other members. Genes: E7Y31_01825 (A0A4S5EUR9)
